MapMan bin: Chromatin organisation > chromatin structure > DNA bridging
Species: Tripterygium wilfordii
Database: MapMan bin assignment (PLAZA 5.0)
Identifier: 12.1.2
Parent bin: Chromatin organisation > chromatin structure
Child terms with annotated genes: Chromatin organisation > chromatin structure > DNA bridging > linker histone (H1) (6)

Chromatin organisation > chromatin structure > DNA bridging > linker histone (H1) (6):
- TWI09G1356
- TWI12G0606
- TWI12G0988
- TWI18G0818
- TWI73G0842
- TWI75G0765
